A KEGG organism pathway
Organism: Gloeothece verrucosa (Prokaryotes > Bacteria > Cyanobacteriota > Gloeothece)
Derived from the reference map by orthology, which does not show that the pathway is active here.

[Reactions]
* 3-Amino-2-oxopropyl phosphate => Pyridoxine phosphate. 3-Amino-2-oxopropyl phosphate + 1-Deoxy-D-xylulose 5-phosphate <=> Pyridoxine phosphate + Orthophosphate + 2 H2O (R05838, EC 2.6.99.2). Catalysed by pyridoxine 5-phosphate synthase: Cyan7822_5110.
* Pyridoxine phosphate => Pyridoxal phosphate. Pyridoxine phosphate + Oxygen <=> Hydrogen peroxide + Pyridoxal phosphate (R00278, EC 1.4.3.5). Catalysed by pyridoxamine 5'-phosphate oxidase: Cyan7822_4340, Cyan7822_4224.
* O-Phospho-4-hydroxy-L-threonine => 4-Hydroxy-L-threonine. O-Phospho-4-hydroxy-L-threonine + H2O <=> 4-Hydroxy-L-threonine + Orthophosphate (R05086, EC 4.2.3.1). Catalysed by threonine synthase: Cyan7822_3332, Cyan7822_1715.
* Pyridoxine <=> Pyridoxal. Pyridoxine + NADP+ <=> Pyridoxal + NADPH + H+ (R01708, EC 1.1.1.65). Catalysed by pyridoxine 4-dehydrogenase: Cyan7822_2290.
* Pyridoxine <=> Pyridoxal. Pyridoxine + Oxygen <=> Pyridoxal + Hydrogen peroxide (R01711, EC 1.4.3.5). Catalysed by pyridoxamine 5'-phosphate oxidase: Cyan7822_4340, Cyan7822_4224.
* Pyridoxamine phosphate => Pyridoxal phosphate. Pyridoxamine phosphate + H2O + Oxygen <=> Pyridoxal phosphate + Ammonia + Hydrogen peroxide (R00277, EC 1.4.3.5). Catalysed by pyridoxamine 5'-phosphate oxidase: Cyan7822_4340, Cyan7822_4224.
* Pyridoxamine <=> Pyridoxal. Pyridoxamine + H2O + Oxygen <=> Pyridoxal + Ammonia + Hydrogen peroxide (R01710, EC 1.4.3.5). Catalysed by pyridoxamine 5'-phosphate oxidase: Cyan7822_4340, Cyan7822_4224.

This pathway is Vitamin B6 metabolism - Gloeothece verrucosa.
KEGG pathway cyj00750
Class: Metabolism > Metabolism of cofactors and vitamins
